A KEGG organism pathway
Organism: Enterobacter bugandensis (Prokaryotes > Bacteria > Enterobacteria > Enterobacter)
Derived from the reference map by orthology, which does not show that the pathway is active here.

Reaction sequence 1
1) Sedoheptulose 7-phosphate <=> D-glycero-beta-D-manno-Heptose 7-phosphate (R05645, EC 5.3.1.28). Catalysed by D-sedoheptulose 7-phosphate isomerase: lpcA (FAI37_02090).
2) D-glycero-beta-D-manno-Heptose 7-phosphate => D-glycero-beta-D-manno-Heptose 1,7-bisphosphate. ATP + D-glycero-beta-D-manno-Heptose 7-phosphate <=> ADP + D-glycero-beta-D-manno-Heptose 1,7-bisphosphate (R05646, EC 2.7.1.167). Catalysed by D-beta-D-heptose 7-phosphate kinase / D-beta-D-heptose 1-phosphate adenosyltransferase: hldE (FAI37_10080).
3) D-glycero-beta-D-manno-Heptose 1,7-bisphosphate => D-glycero-beta-D-manno-Heptose 1-phosphate. D-glycero-beta-D-manno-Heptose 1,7-bisphosphate + H2O <=> D-glycero-beta-D-manno-Heptose 1-phosphate + Orthophosphate (R05647, EC 3.1.3.82). Catalysed by D-glycero-D-manno-heptose 1,7-bisphosphate phosphatase: gmhB (FAI37_02395).
4) D-glycero-beta-D-manno-Heptose 1-phosphate => ADP-D-glycero-beta-D-manno-heptose. ATP + D-glycero-beta-D-manno-Heptose 1-phosphate <=> Diphosphate + ADP-D-glycero-beta-D-manno-heptose (R05644, EC 2.7.7.70). Catalysed by D-beta-D-heptose 7-phosphate kinase / D-beta-D-heptose 1-phosphate adenosyltransferase: hldE.
5) ADP-D-glycero-beta-D-manno-heptose <=> ADP-L-glycero-beta-D-manno-heptose (R05176, EC 5.1.3.20). Catalysed by ADP-L-glycero-D-manno-heptose 6-epimerase: rfaD (FAI37_06030).

Reaction sequence 2 (genes listed for only part of it)
1) UDP-glucose => UDP-glucuronate. UDP-glucose + H2O + 2 NAD+ <=> UDP-glucuronate + 2 NADH + 2 H+ (R00286, EC 1.1.1.22). Catalysed by UDPglucose 6-dehydrogenase: FAI37_14595.
2) UDP-glucuronate => UDP-L-Ara4O. UDP-glucuronate + NAD+ <=> UDP-L-Ara4O + CO2 + NADH + H+ (R07658, EC 1.1.1.305). Catalysed by UDP-4-amino-4-deoxy-L-arabinose formyltransferase / UDP-glucuronic acid dehydrogenase (UDP-4-keto-hexauronic acid decarboxylating): arnA (FAI37_08130).
3) UDP-L-Ara4O => UDP-L-Ara4N. UDP-L-Ara4O + L-Glutamate <=> UDP-L-Ara4N + 2-Oxoglutarate (R07659, EC 2.6.1.87). Catalysed by UDP-4-amino-4-deoxy-L-arabinose-oxoglutarate aminotransferase: arnB (FAI37_08120).
4) UDP-L-Ara4N => UDP-L-Ara4FN. 10-Formyltetrahydrofolate + UDP-L-Ara4N <=> Tetrahydrofolate + UDP-L-Ara4FN (R07660, EC 2.1.2.13). Catalysed by UDP-4-amino-4-deoxy-L-arabinose formyltransferase / UDP-glucuronic acid dehydrogenase (UDP-4-keto-hexauronic acid decarboxylating): arnA.
5) UDP-L-Ara4FN => Undecaprenyl phosphate alpha-L-Ara4FN. UDP-L-Ara4FN + di-trans,poly-cis-Undecaprenyl phosphate <=> Undecaprenyl phosphate alpha-L-Ara4FN + UDP (R07661, EC 2.4.2.53). Catalysed by undecaprenyl-phosphate 4-deoxy-4-formamido-L-arabinose transferase: arnC (FAI37_08125).
6) Undecaprenyl phosphate alpha-L-Ara4FN => Undecaprenyl phosphate alpha-L-Ara4N. Reaction R07662. No gene is listed for this step.

Reaction sequence 3
1) D-Ribulose 5-phosphate <=> D-Arabinose 5-phosphate. D-Arabinose 5-phosphate <=> D-Ribulose 5-phosphate (R01530, EC 5.3.1.13). Catalysed by arabinose-5-phosphate isomerase: kdsD (FAI37_09300).
2) D-Arabinose 5-phosphate => 3-Deoxy-D-manno-octulosonate 8-phosphate. 3-Deoxy-D-manno-octulosonate 8-phosphate + Orthophosphate <=> Phosphoenolpyruvate + D-Arabinose 5-phosphate + H2O (R03254, EC 2.5.1.55). Catalysed by 2-dehydro-3-deoxyphosphooctonate aldolase (KDO 8-P synthase): kdsA (FAI37_16325).
3) 3-Deoxy-D-manno-octulosonate 8-phosphate => 3-Deoxy-D-manno-octulosonate. 3-Deoxy-D-manno-octulosonate 8-phosphate + H2O <=> 3-Deoxy-D-manno-octulosonate + Orthophosphate (R03350, EC 3.1.3.45). Catalysed by 3-deoxy-D-manno-octulosonate 8-phosphate phosphatase (KDO 8-P phosphatase): kdsC (FAI37_09295).
4) 3-Deoxy-D-manno-octulosonate => CMP-3-deoxy-D-manno-octulosonate. CTP + 3-Deoxy-D-manno-octulosonate <=> Diphosphate + CMP-3-deoxy-D-manno-octulosonate (R03351, EC 2.7.7.38). Catalysed by 3-deoxy-manno-octulosonate cytidylyltransferase (CMP-KDO synthetase): kdsB (FAI37_21925).

Reaction sequence 4
1) D-Glucose 1-phosphate => dTDP-glucose. dTTP + D-Glucose 1-phosphate <=> Diphosphate + dTDP-glucose (R02328, EC 2.7.7.24). Catalysed by glucose-1-phosphate thymidylyltransferase: rfbA (FAI37_14555).
2) dTDP-glucose => dTDP-4-oxo-6-deoxy-D-glucose. dTDP-glucose <=> dTDP-4-oxo-6-deoxy-D-glucose + H2O (R06513, EC 4.2.1.46). Catalysed by dTDP-glucose 4,6-dehydratase: rfbB (FAI37_14545).
3) dTDP-4-oxo-6-deoxy-D-glucose <=> dTDP-4-dehydro-beta-L-rhamnose (R06514, EC 5.1.3.13). Catalysed by dTDP-4-dehydrorhamnose 3,5-epimerase: rfbC (FAI37_14560).
4) dTDP-4-dehydro-beta-L-rhamnose => dTDP-L-rhamnose. dTDP-L-rhamnose + NADP+ <=> dTDP-4-dehydro-beta-L-rhamnose + NADPH + H+ (R02777, EC 1.1.1.133). Catalysed by dTDP-4-dehydrorhamnose reductase: rfbD (FAI37_14550).

Reaction sequence 5
1) D-Glucose 1-phosphate => dTDP-glucose. Reaction R02328 (rfbA), as in step 1 of reaction sequence 4.
2) dTDP-glucose => dTDP-4-oxo-6-deoxy-D-glucose. Reaction R06513 (rfbB), as in step 2 of reaction sequence 4.
3) dTDP-4-oxo-6-deoxy-D-glucose => dTDP-4-amino-4,6-dideoxy-D-galactose. dTDP-4-amino-4,6-dideoxy-D-galactose + 2-Oxoglutarate <=> dTDP-4-oxo-6-deoxy-D-glucose + L-Glutamate (R04438, EC 2.6.1.59). Catalysed by dTDP-4-amino-4,6-dideoxygalactose transaminase: rffA (FAI37_07585).
4) dTDP-4-amino-4,6-dideoxy-D-galactose => dTDP-4-acetamido-4,6-dideoxy-alpha-D-galactose. Acetyl-CoA + dTDP-4-amino-4,6-dideoxy-D-galactose <=> CoA + dTDP-4-acetamido-4,6-dideoxy-alpha-D-galactose (R10142, EC 2.3.1.210). Catalysed by dTDP-4-amino-4,6-dideoxy-D-galactose acyltransferase: rffC (FAI37_07580).

Reaction sequence 6
1) UDP-N-acetyl-alpha-D-glucosamine => UDP-2-acetamido-4-dehydro-2,6-dideoxyglucose. UDP-N-acetyl-alpha-D-glucosamine <=> UDP-2-acetamido-4-dehydro-2,6-dideoxyglucose + H2O (R10266, EC 4.2.1.135). Catalysed by UDP-N-acetylglucosamine 4,6-dehydratase: FAI37_14540.
2) UDP-2-acetamido-4-dehydro-2,6-dideoxyglucose => UDP-2-acetamido-2,6-dideoxy-alpha-D-glucose. UDP-2-acetamido-4-dehydro-2,6-dideoxyglucose + NADPH + H+ <=> UDP-2-acetamido-2,6-dideoxy-alpha-D-glucose + NADP+ (R12556, EC 1.1.1.426). Catalysed by UDP-N-acetyl-alpha-D-quinovosamine dehydrogenase: FAI37_14525. Alternatively: UDP-2-acetamido-4-dehydro-2,6-dideoxyglucose + NADH + H+ <=> UDP-2-acetamido-2,6-dideoxy-alpha-D-glucose + NAD+ (R12760, EC 1.1.1.426). Catalysed by UDP-N-acetyl-alpha-D-quinovosamine dehydrogenase: FAI37_14525.

Reaction sequence 7
1) GDP-mannose => GDP-4-dehydro-6-deoxy-D-mannose. GDP-mannose <=> GDP-4-dehydro-6-deoxy-D-mannose + H2O (R00888, EC 4.2.1.47). Catalysed by GDPmannose 4,6-dehydratase: gmd (FAI37_14465).
2) GDP-4-dehydro-6-deoxy-D-mannose => GDP-L-fucose. GDP-L-fucose + NADP+ <=> GDP-4-dehydro-6-deoxy-D-mannose + NADPH + H+ (R05692, EC 1.1.1.271). Catalysed by GDP-L-fucose synthase: FAI37_14470.

Reaction sequence 8
1) UDP-N-acetyl-alpha-D-glucosamine <=> UDP-N-acetyl-D-mannosamine (R00420, EC 5.1.3.14). Catalysed by UDP-N-acetylglucosamine 2-epimerase (non-hydrolysing): FAI37_07570.
2) UDP-N-acetyl-D-mannosamine => UDP-N-acetyl-D-mannosaminouronate. UDP-N-acetyl-D-mannosamine + 2 NAD+ + H2O <=> UDP-N-acetyl-D-mannosaminouronate + 2 NADH + 2 H+ (R03317, EC 1.1.1.336). Catalysed by UDP-N-acetyl-D-mannosaminuronic acid dehydrogenase: wecC (FAI37_07575).

Reaction sequence 9 (genes listed for only part of it)
1) Sedoheptulose 7-phosphate <=> D-glycero-alpha-D-manno-Heptose 7-phosphate (R09769, EC 5.3.1.28). Catalysed by D-sedoheptulose 7-phosphate isomerase: lpcA.
2) D-glycero-alpha-D-manno-Heptose 7-phosphate => D-glycero-alpha-D-manno-Heptose 1,7-bisphosphate. Reaction R09770. No gene is listed for this step.
3) D-glycero-alpha-D-manno-Heptose 1,7-bisphosphate => D-glycero-alpha-D-manno-Heptose 1-phosphate. D-glycero-alpha-D-manno-Heptose 1,7-bisphosphate + H2O <=> D-glycero-alpha-D-manno-Heptose 1-phosphate + Orthophosphate (R09771, EC 3.1.3.83). Catalysed by D-glycero-D-manno-heptose 1,7-bisphosphate phosphatase: gmhB.
4) D-glycero-alpha-D-manno-Heptose 1-phosphate => GDP-D-glycero-alpha-D-manno-heptose. Reaction R09772. No gene is listed for this step.

Further reactions
D-Mannose 1-phosphate <=> GDP-mannose. GTP + D-Mannose 1-phosphate <=> Diphosphate + GDP-mannose (R00885, EC 2.7.7.13). Catalysed by mannose-1-phosphate guanylyltransferase: cpsB (FAI37_14485).
D-Glucose 1-phosphate <=> UDP-glucose. UTP + D-Glucose 1-phosphate <=> Diphosphate + UDP-glucose (R00289, EC 2.7.7.9). Catalysed by UTP--glucose-1-phosphate uridylyltransferase: galF (FAI37_14520), galU (FAI37_16480).
N-Acetyl-alpha-D-glucosamine 1-phosphate => UDP-N-acetyl-alpha-D-glucosamine. UTP + N-Acetyl-alpha-D-glucosamine 1-phosphate <=> Diphosphate + UDP-N-acetyl-alpha-D-glucosamine (R00416, EC 2.7.7.23). Catalysed by bifunctional UDP-N-acetylglucosamine pyrophosphorylase / glucosamine-1-phosphate N-acetyltransferase: glmU (FAI37_06765).

The pathway described above: O-Antigen nucleotide sugar biosynthesis - Enterobacter bugandensis
KEGG pathway ebg00541
Class: Metabolism > Glycan biosynthesis and metabolism

Modules complete in this genome
CMP-KDO biosynthesis, ribulose-5P => CMP-KDO (M00063)
ADP-LDmanHep biosynthesis, sedoheptulose-7P => ADP-LDmanHep (M00064)
Und-P-alpha-L-Ara4N biosynthesis, UDP-Glc => UDP-L-Ara4FN => Und-P-alpha-L-Ara4N (M00761)
dTDP-L-Rha biosynthesis, Glc-1P => dTDP-L-Rha (M00793)
GDP-L-Fuc biosynthesis, GDP-Man => GDP-L-Fuc (M01016)
UDP-QuiNAc biosynthesis, UDP-GlcNAc => UDP-QuiNAc (M01009)
UDP-ManNAcA biosynthesis, UDP-GlcNAc => UDP-ManNAcA (M01014)
dTDP-D-Fuc4NAc biosynthesis, Glc-1P => dTDP-D-Fuc4NAc (M01025)
